# Ascorbate and aldarate metabolism - Aliarcobacter butzleri RM4018
KEGG pathway abu00053
Organism: Aliarcobacter butzleri RM4018 (Prokaryotes > Bacteria > Campylobacterota > Aliarcobacter)
Derived from the reference map by orthology, which does not show that the pathway is active here.
Class: Metabolism > Carbohydrate metabolism

UDP-GlcA/GalA biosynthesis, UDP-Glc => UDP-GlcA => UDP-GalA (module M00999, complete in this genome):
Step 1: UDP-glucose => UDP-glucuronate. UDP-glucose + H2O + 2 NAD+ <=> UDP-glucuronate + 2 NADH + 2 H+ (R00286, EC 1.1.1.22). Catalysed by UDPglucose 6-dehydrogenase: ugd (Abu_0659).
Step 2: UDP-glucuronate <=> UDP-D-galacturonate (R01385, EC 5.1.3.6). Catalysed by UDP-glucuronate 4-epimerase: Abu_0660.

Modules complete in this genome:
- UDP-GlcA/GalA biosynthesis, UDP-Glc => UDP-GlcA => UDP-GalA (M00999)
